Biotin biosynthesis in Staphylococcus carnosus subsp. carnosus TM300

Class: Cofactor biosynthesis. Proteins placed by automatic annotation (unreviewed entries).

Sub-pathway: 7,8-diaminononanoate from 8-amino-7-oxononanoate (SAM route)
Step 1 of 1: adenosylmethionine--8-amino-7-oxononanoate transaminase (EC 2.6.1.62). Genes: bioA (Sca_2223, B9DJP7)
  (8S)-8-amino-7-oxononanoate + S-adenosyl-L-methionine = S-adenosyl-4-methylsulfanyl-2-oxobutanoate + (7R,8S)-7,8-diammoniononanoate [RHEA:16861]

Sub-pathway: biotin from 7,8-diaminononanoate
Step 1 of 2: dethiobiotin synthase (EC 6.3.3.3). Genes: bioD (Sca_2224, B9DJP8)
  (7R,8S)-7,8-diammoniononanoate + CO2 + ATP = (4R,5S)-dethiobiotin + ADP + phosphate + 3 H(+) [RHEA:15805]
  (7R,8S)-8-amino-7-(carboxyamino)nonanoate + ATP = (4R,5S)-dethiobiotin + ADP + phosphate + H(+) [RHEA:63684]
